Biotin metabolism in Mycobacterium canettii (strain CIPT 140010059)
Subsystem of Path2Models BMID000000142031, a genome-scale metabolic model of Mycobacterium canettii (strain CIPT 140010059). It holds 10 reactions and 14 genes.
The model assigns no subsystems; reactions are grouped by the KEGG pathway of their KEGG reaction, so a group may be only a fragment of its pathway. Arrows are two-way because the pipeline did not curate directions.

1. Biotinyl-5'-AMP:apo-[carboxylase] ligase (AMP-forming) (MNXR48741_i), EC 6.3.4.10, 6.3.4.11, 6.3.4.15, 6.3.4.9
   H(+) + AMP + Holo-[carboxylase] ⇌ biotinyl-5'-AMP + Apo-[carboxylase]  (intracellular)
   Genes: MCAN_RS17365 [MCAN_33021]

2. biotin:CoA ligase (AMP-forming) (MNXR934_i), EC 6.2.1.11, 6.3.4.10, 6.3.4.11, 6.3.4.15, 6.3.4.9
   H(+) + ATP + biotin ⇌ diphosphate(3-) + biotinyl-5'-AMP  (intracellular)
   Genes: MCAN_RS17365 [MCAN_33021]

3. 6-Carboxyhyxanoate:CoA ligase (AMP-forming) (MNXR1141_i), EC 6.2.1.14
   diphosphate(3-) + AMP + pimeloyl-CoA(5-) ⇌ CoA + pimelate(2-) + ATP  (intracellular)

4. dethiobiotin:sulfur sulfurtransferase (MNXR59220_i), EC 2.8.1.6
   2 H(+) + dethiobiotin(1-) + 2 S-adenosyl-L-methionine + 2 e(-) + a sulfur acceptor ⇌ biotin + 2 5'-deoxyadenosine + 2 L-methionine zwitterion  (intracellular)
   Genes: bioB [MCAN_15971]

5. 7,8-Diaminononanoate:carbon-dioxide cyclo-ligase (MNXR1455_i), EC 6.3.3.3
   3 H(+) + dethiobiotin(1-) + ADP + phosphate ⇌ 7,8-diaminononanoate cation + CO(2) + ATP  (intracellular)
   Genes: bioD [MCAN_15931] or MetaCyc_GJCJ_1606_MONOMER

6. 6-Carboxyhexanoyl-CoA:L-alanine C-carboxyhexanoyltransferase (decarboxylating) (MNXR733_i), EC 2.3.1.47
   H(+) + L-alanine zwitterion + pimeloyl-CoA(5-) ⇌ 8-amino-7-oxononanoic acid zwitterion + CoA + CO(2)  (intracellular)
   Genes: MCAN_RS00180 [MCAN_00311] or MCAN_RS08360 [MCAN_15921] or MetaCyc_GJCJ_35_MONOMER or MetaCyc_GJCJ_1605_MONOMER

7. S-Adenosyl-L-methionine:8-amino-7-oxononanoate aminotransferase (MNXR700_i), EC 2.6.1.62
   8-amino-7-oxononanoic acid zwitterion + S-adenosyl-L-methionine ⇌ 7,8-diaminononanoate cation + S-adenosyl-4-methylthio-2-oxobutanoate  (intracellular)
   Genes: MCAN_RS08355 [MCAN_15911] or MetaCyc_GJCJ_1604_MONOMER

8. RXN-11484.c (MNXR61376_i), EC 2.3.1.47
   8-amino-7-oxononanoic acid zwitterion + CO(2) + holo-[acyl-carrier protein] ⇌ Pimelyl-[acyl-carrier protein] + L-alanine zwitterion  (intracellular)
   Genes: MCAN_RS00180 [MCAN_00311] or MCAN_RS08360 [MCAN_15921]

9. 3-hydroxyglutaryl-[acp]-methyl-ester:NADP+ oxidoreductase (MNXR61368_i), EC 1.1.1.100
   H(+) + NADPH + 3-Ketoglutaryl-[acp] methyl ester ⇌ NADP(+) + 3-Hydroxyglutaryl-[acp] methyl ester  (intracellular)
   Genes: MCAN_RS01315 [MCAN_02491] or fabG [MCAN_13681] or MCAN_RS18465 [MCAN_35161] or ipdF [MCAN_35701]

10. 3-hydroxypimeloyl-[acp]-methyl-ester:NADP+ oxidoreductase (MNXR61372_i), EC 1.1.1.100
   H(+) + NADPH + 3-Ketopimeloyl-[acp] methyl ester ⇌ NADP(+) + 3-Hydroxypimeloyl-[acp] methyl ester  (intracellular)
   Genes: MCAN_RS01315 [MCAN_02491] or fabG [MCAN_13681] or MCAN_RS18465 [MCAN_35161] or ipdF [MCAN_35701]